L-isoleucine biosynthesis in Bryocella elongata

Class: Amino-acid biosynthesis. Proteins placed by automatic annotation (unreviewed entries).

Sub-pathway: L-isoleucine from 2-oxobutanoate
Step 1 of 4: acetolactate synthase (EC 2.2.1.6). Genes: SAMN05421819_0374 (A0A1H5SVL2), SAMN05421819_0377 (A0A1H5SVW2)
  2 pyruvate + H(+) = (2S)-2-acetolactate + CO2 [RHEA:25249]
Step 2 of 4: ketol-acid reductoisomerase (NADP(+)) (EC 1.1.1.86); ketol-acid reductoisomerase [NAD(P)(+)] (EC 1.1.1.383). Genes: ilvC (SAMN05421819_0372, A0A1H5SVM6)
  (2R)-2,3-dihydroxy-3-methylbutanoate + NADP(+) = (2S)-2-acetolactate + NADPH + H(+) [RHEA:22068]
  (2R,3R)-2,3-dihydroxy-3-methylpentanoate + NADP(+) = (S)-2-ethyl-2-hydroxy-3-oxobutanoate + NADPH + H(+) [RHEA:13493]
Step 3 of 4: dihydroxy-acid dehydratase (EC 4.2.1.9). Genes: ilvD (SAMN05421819_0378, A0A1H5SVX5)
  (2R)-2,3-dihydroxy-3-methylbutanoate = 3-methyl-2-oxobutanoate + H2O [RHEA:24809]
  (2R,3R)-2,3-dihydroxy-3-methylpentanoate = (S)-3-methyl-2-oxopentanoate + H2O [RHEA:27694]
Step 4 of 4: branched-chain-amino-acid transaminase (EC 2.6.1.42). Genes: SAMN05421819_2475 (A0A1H5Z5A7), ilvE (SAMN05421819_3268, A0A1H6ANR5)
  L-isoleucine + 2-oxoglutarate = (S)-3-methyl-2-oxopentanoate + L-glutamate [RHEA:24801]
  L-leucine + 2-oxoglutarate = 4-methyl-2-oxopentanoate + L-glutamate [RHEA:18321]
  L-valine + 2-oxoglutarate = 3-methyl-2-oxobutanoate + L-glutamate [RHEA:24813]
